Organism: Trichinella nelsoni. Proteins placed by automatic annotation (unreviewed entries).

Member: phosphoglycerate mutase (2,3-diphosphoglycerate-dependent) (EC 5.4.2.11); phosphoglycerate mutase (2,3-diphosphoglycerate-independent) (EC 5.4.2.12). Genes: MVK (T07_9476, A0A0V0SGP3)
  (2R)-2-phosphoglycerate = (2R)-3-phosphoglycerate [RHEA:15901]
Other members. Genes: snap-29 (T07_15128, A0A0V0SP33)

Pathway: isopentenyl diphosphate biosynthesis via mevalonate pathway (isoprenoid biosynthesis) in Trichinella nelsoni.
